Glyoxylate Metabolism in Niveispirillum irakense DSM 11586
Subsystem of EMBL GEMs Niveispirillum irakense DSM 11586, a genome-scale metabolic model of Niveispirillum irakense DSM 11586. It holds 3 reactions and 6 genes.
The model file names no subsystems; reactions are grouped by the subsystem or pathway that their identifiers have in BiGG, VMH, KEGG or MetaCyc, so a group may be only a fragment of its pathway.

reaction | equation | compartment | EC | gene rule | PMID
GLYCK: Glycerate kinase | ATP + (R)-Glycerate => 3-Phospho-D-glycerate + ADP + H+ | cytosol | 2.7.1.31 | WP_029013550.1 | -
GLYCLTDx: Glycolate dehydrogenase (NAD) | Glyoxylate + H+ + NADH => Glycolate + NAD+ | cytosol | 1.1.1.79 | WP_029012109.1 or WP_029013243.1 or WP_029013551.1 or WP_051329992.1 or WP_084438495.1 | -
GLYCLTDy: Glycolate dehydrogenase (NADP) | Glyoxylate + H+ + NADPH => Glycolate + NADP+ | cytosol | 1.1.1.79 | WP_029012109.1 or WP_029013243.1 or WP_051329992.1 or WP_084438495.1 | -

Genes: WP_029013550.1, WP_029012109.1, WP_029013243.1, WP_029013551.1, WP_051329992.1, WP_084438495.1